Organism: Eragrostis curvula
Source: MapMan bin assignment (PLAZA 5.0)

Genes assigned to this bin (16):
EJB05_07003 EJB05_10409 EJB05_17459 EJB05_29973 EJB05_30073 EJB05_30137 EJB05_32548 EJB05_35033 EJB05_35996 EJB05_36532 EJB05_36533 EJB05_38570 EJB05_40223 EJB05_40234 EJB05_56685 EJB05_56934

MapMan bin: Protein modification > phosphorylation > TKL protein kinase superfamily > LRR-VI protein kinase families > protein kinase (LRR-VI-2)
Identifier: 18.4.1.6.2
Parent bin: Protein modification > phosphorylation > TKL protein kinase superfamily > LRR-VI protein kinase families
